Organism: Rubidibacter lacunae KORDI 51-2. Proteins placed by automatic annotation (unreviewed entries).

Sub-pathway: L-glutamate 5-semialdehyde from L-glutamate
Step 1 of 2: glutamate 5-kinase (EC 2.7.2.11). Genes: proB (KR51_00007090, U5DLT9)
  L-glutamate + ATP = L-glutamyl 5-phosphate + ADP [RHEA:14877]
Step 2 of 2: glutamate-5-semialdehyde dehydrogenase (EC 1.2.1.41). Genes: proA (KR51_00036020, U5DF17), proA (KR51_00033000, U5DKV0)
  L-glutamate 5-semialdehyde + phosphate + NADP(+) = L-glutamyl 5-phosphate + NADPH + H(+) [RHEA:19541]

Sub-pathway: L-proline from L-glutamate 5-semialdehyde
Step 1 of 1: pyrroline-5-carboxylate reductase (EC 1.5.1.2). Genes: proC (KR51_00031320, U5DKG7)
  L-proline + NAD(+) = (S)-1-pyrroline-5-carboxylate + NADH + 2 H(+) [RHEA:14105]
  L-proline + NADP(+) = (S)-1-pyrroline-5-carboxylate + NADPH + 2 H(+) [RHEA:14109]

Pathway: L-proline biosynthesis (amino-acid biosynthesis) in Rubidibacter lacunae KORDI 51-2.
